Alanine and Aspartate Metabolism in Desulfitobacterium dichloroeliminans LMG P 21439
Subsystem of EMBL GEMs Desulfitobacterium dichloroeliminans LMG P 21439, a genome-scale metabolic model of Desulfitobacterium dichloroeliminans LMG P 21439. It holds 8 reactions and 13 genes.
The model file names no subsystems; reactions are grouped by the subsystem or pathway that their identifiers have in BiGG, VMH, KEGG or MetaCyc, so a group may be only a fragment of its pathway.

- L-Alanine ⇌ D-Alanine in the cytosol. Alanine racemase (EC 5.1.1.1), encoded by WP_015261575.1 or WP_015263807.1.
- 2-Oxoglutarate + L-Alanine ⇌ L-Glutamate + Pyruvate in the cytosol. L-alanine transaminase (EC 2.6.1.2), encoded by WP_015261377.1 or WP_015262068.1 or WP_015262694.1.
- 2-Oxoglutarate + L-Aspartate ⇌ L-Glutamate + Oxaloacetate in the cytosol. Aspartate transaminase (EC 2.6.1.1), encoded by WP_015261377.1 or WP_015262461.1 or WP_015262588.1 or WP_015263653.1 or WP_015263815.1.
- L-Alanine + Oxaloacetate ⇌ L-Aspartate + Pyruvate in the cytosol. E L-alanine-alpha-keto acid aminotransferase (EC 2.6.1.12), encoded by WP_015263815.1.
- L-Aspartate + ATP + L-Glutamine + H2O → AMP + L-Asparagine + L-Glutamate + H+ + Diphosphate in the cytosol. Asparagine synthase (glutamine-hydrolysing) (EC 6.3.5.4), encoded by WP_015261331.1.
- L-Asparagine + H2O → L-Aspartate + Ammonium in the cytosol. L-asparaginase (EC 3.5.1.38), encoded by WP_015262563.1.
- L-Aspartate + H2O + O2 → Hydrogen peroxide + Ammonium + Oxaloacetate in the cytosol. L-aspartate oxidase (EC 1.4.3.2), encoded by WP_015260669.1.
- L-Aspartate → Fumarate + Ammonium in the cytosol. L-aspartase (EC 4.3.1.1), encoded by WP_015263434.1.